MapMan bin: Solute transport > channels > MCU calcium uniporter complex > regulator component MICU
Species: Micromonas commoda
Database: MapMan bin assignment (PLAZA 5.0)
Identifier: 24.3.15.2
Parent bin: Solute transport > channels > MCU calcium uniporter complex

Genes assigned to this bin (1):
- MCO01G446
